Organism: Gossypium davidsonii. Proteins placed by automatic annotation (unreviewed entries).

Member: 2-(3-amino-3-carboxypropyl)histidine synthase (EC 2.5.1.108). Genes: Godav_014644 (A0A7J8RKF5)
  L-histidyl-[translation elongation factor 2] + S-adenosyl-L-methionine = 2-[(3S)-amino-3-carboxypropyl]-L-histidyl-[translation elongation factor 2] + S-methyl-5'-thioadenosine + H(+) [RHEA:36783]

Pathway: peptidyl-diphthamide biosynthesis (protein modification) in Gossypium davidsonii.
